One subsystem of 2041044.6 (emmamglass/ProbioticsAndWomensHealth), a genome-scale metabolic model of Eubacterium maltosivorans: 11 reactions and 32 genes.
The model file names no subsystems; reactions are grouped by the subsystem or pathway that their identifiers have in BiGG, VMH, KEGG or MetaCyc, so a group may be only a fragment of its pathway.
Identifiers like elm:ELI_0168 are KEGG genes, often of other species, which seem to stand in for this genome's matching genes.

1. Protein-N(pai)-phosphohistidine:sugar N(pai)-phosphotransferase, EC 2.7.1.69
   Sorbitol + Protein N-pros-phosphohistidine <=> D-mannitol-1-phosphate + Protein histidine  (cytosol)
   Genes: elm:ELI_0168 or emt:CPZ25_004685 or emt:CPZ25_014120 or emt:CPZ25_004680 or emt:CPZ25_004690 or emt:CPZ25_014125

2. Protein-N(pai)-phosphohistidine:sugar N(pai)-phosphotransferase, EC 2.7.1.69
   beta-D-Mannose + Protein N-pros-phosphohistidine <=> D-mannose-6-phosphate + Protein histidine  (cytosol)
   Genes: lalw:BTM29_03550 or lpq:AF91_15385 or lzh:D1B17_12095

3. D-Mannose 6-phosphate 1,6-phosphomutase, EC 5.4.2.8
   D-Mannose1-phosphate <=> D-mannose-6-phosphate  (cytosol)
   Genes: lmf:LMOf2365_1901

4. Protein-N(pai)-phosphohistidine:sugar N(pai)-phosphotransferase, EC 2.7.1.69
   D-Fructose + Protein N-pros-phosphohistidine <=> D-fructose-1-phosphate + Protein histidine  (cytosol)
   Genes: emt:CPZ25_008755

5. Fructose-1-Phosphate Kinase, EC 2.7.1.56
   D-fructose-1-phosphate + ATP <=> D-fructose-1,6-bisphosphate + ADP + H+  (cytosol)
   Genes: emt:CPZ25_008760

6. D-Fructose 1-phosphate D-glyceraldehyde-3-phosphate-lyase, EC 4.1.2.13
   D-fructose-1-phosphate <=> D-Glyceraldehyde + Glycerone-phosphate  (cytosol)
   Genes: afg:AFULGI_00002160 or emt:CPZ25_020330 or emt:CPZ25_010070 or emt:CPZ25_007295 or emt:CPZ25_019360 or emt:CPZ25_016765

7. L-Fuculose-1-Phosphate Lactaldehyde-Lyase, EC 4.1.2.17
   L-Fuculose1-phosphate <=> L-Lactaldehyde + Glycerone-phosphate  (cytosol)
   Genes: emt:CPZ25_015170 or emt:CPZ25_015165

8. Protein-N(pai)-phosphohistidine:sugar N(pai)-phosphotransferase, EC 2.7.1.69
   D-Mannitol + Protein N-pros-phosphohistidine <=> 1-O-phosphonato-D-mannitol + Protein histidine  (cytosol)
   Genes: dat:HRM2_08670

9. D-Allose-6-Phosphate Aldose-Ketose-Isomerase, EC 5.3.1.-
   D-Allose 6-phosphate <=> Allulose 6-phosphate  (cytosol)
   Genes: pcay:FRD00_24375 or emt:CPZ25_014535 or emt:CPZ25_010920

10. Mannose-1-Phosphate Guanylyltransferase, EC 2.7.7.13
   D-Mannose1-phosphate + GTP => PPi + GDP-mannose  (cytosol)
   Genes: stea:C0679_04080 or ful:C4N20_04100

11. D-Glucitol:NAD+ 2-oxidoreductase, EC 1.1.1.124, 1.1.1.138, 1.1.1.14
   NAD + Sorbitol <=> NADH + H+ + D-Fructose  (cytosol)
   Genes: emt:CPZ25_013500 or emt:CPZ25_013495 or emt:CPZ25_011375 or emt:CPZ25_001450 or emt:CPZ25_007355 or emt:CPZ25_013455

Genes: elm:ELI_0168, emt:CPZ25_004685, emt:CPZ25_014120, emt:CPZ25_004680, emt:CPZ25_004690, emt:CPZ25_014125, pcay:FRD00_24375, emt:CPZ25_014535, emt:CPZ25_010920, emt:CPZ25_008760, stea:C0679_04080, ful:C4N20_04100, afg:AFULGI_00002160, emt:CPZ25_020330, emt:CPZ25_010070, emt:CPZ25_007295, emt:CPZ25_019360, emt:CPZ25_016765, emt:CPZ25_015170, emt:CPZ25_015165, emt:CPZ25_013500, emt:CPZ25_013495, emt:CPZ25_011375, emt:CPZ25_001450, emt:CPZ25_007355, emt:CPZ25_013455, lmf:LMOf2365_1901, lalw:BTM29_03550, lpq:AF91_15385, lzh:D1B17_12095, emt:CPZ25_008755, dat:HRM2_08670

Subsystem: Fructose and mannose metabolism